One subsystem of EMBL GEMs Erythrobacter marinus KCTC 23554, a genome-scale metabolic model of Erythrobacter marinus KCTC 23554: 122 reactions and 37 genes.
The model file names no subsystems; reactions are grouped by the subsystem or pathway that their identifiers have in BiGG, VMH, KEGG or MetaCyc, so a group may be only a fragment of its pathway.

- Acetoacetyl-ACP + H+ + Nicotinamide adenine dinucleotide phosphate - reduced ⇌ (3R)-3-Hydroxyacyl-[acyl-carrier protein] + Nicotinamide adenine dinucleotide phosphate in the cytosol. 3-oxoacyl-[acyl-carrier-protein] reductase (n-C4:0) (EC 1.1.1.100), encoded by WP_047092518.1 or WP_047093494.1 or WP_047094378.1 or WP_047094407.1.
- (3R)-3-Hydroxyacyl-[acyl-carrier protein] → But-2-enoyl-[acyl-carrier protein] + H2O in the cytosol. 3-hydroxyacyl-[acyl-carrier-protein] dehydratase (n-C4:0) (EC 4.2.1.58), encoded by WP_047094014.1.
- But-2-enoyl-[acyl-carrier protein] + H+ + Nicotinamide adenine dinucleotide - reduced → Butyryl-ACP (n-C4:0ACP) + Nicotinamide adenine dinucleotide in the cytosol. Enoyl-[acyl-carrier-protein] reductase (NADH) (n-C4:0) (EC 2.3.1.-), encoded by WP_047092391.1 or WP_047092643.1.
- Butyryl-ACP (n-C4:0ACP) + H+ + Malonyl-[acyl-carrier protein] → 3-Oxohexanoyl-[acyl-carrier protein] + Acyl carrier protein + CO2 in the cytosol. 3-oxoacyl-[acyl-carrier-protein] synthase (n-C6:0) (EC 2.3.1.86), encoded by WP_047093988.1 or WP_047094074.1.
- 3-Oxohexanoyl-[acyl-carrier protein] + H+ + Nicotinamide adenine dinucleotide phosphate - reduced ⇌ (R)-3-Hydroxyhexanoyl-[acyl-carrier protein] + Nicotinamide adenine dinucleotide phosphate in the cytosol. 3-oxoacyl-[acyl-carrier-protein] reductase (n-C6:0) (EC 2.3.1.86), encoded by WP_047092518.1 or WP_047093494.1 or WP_047094378.1 or WP_047094407.1.
- (R)-3-Hydroxyhexanoyl-[acyl-carrier protein] → H2O + Trans-Hex-2-enoyl-[acyl-carrier protein] in the cytosol. 3-hydroxyacyl-[acyl-carrier-protein] dehydratase (n-C6:0) (EC 4.2.1.59), encoded by WP_047094014.1.
- H+ + Nicotinamide adenine dinucleotide - reduced + Trans-Hex-2-enoyl-[acyl-carrier protein] → Hexanoyl-ACP (n-C6:0ACP) + Nicotinamide adenine dinucleotide in the cytosol. Enoyl-[acyl-carrier-protein] reductase (NADH) (n-C6:0) (EC 2.3.1.-), encoded by WP_047092391.1 or WP_047092643.1.
- H+ + Hexanoyl-ACP (n-C6:0ACP) + Malonyl-[acyl-carrier protein] → 3-Oxooctanoyl-[acyl-carrier protein] + Acyl carrier protein + CO2 in the cytosol. 3-oxoacyl-[acyl-carrier-protein] synthase (n-C8:0) (EC 2.3.1.86), encoded by WP_047093988.1 or WP_047094074.1.
- 3-Oxooctanoyl-[acyl-carrier protein] + H+ + Nicotinamide adenine dinucleotide phosphate - reduced ⇌ (R)-3-Hydroxyoctanoyl-[acyl-carrier protein] + Nicotinamide adenine dinucleotide phosphate in the cytosol. 3-oxoacyl-[acyl-carrier-protein] reductase (n-C8:0) (EC 2.3.1.86), encoded by WP_047092518.1 or WP_047093494.1 or WP_047094378.1 or WP_047094407.1.
- (R)-3-Hydroxyoctanoyl-[acyl-carrier protein] → H2O + Trans-Oct-2-enoyl-[acyl-carrier protein] in the cytosol. 3-hydroxyacyl-[acyl-carrier-protein] dehydratase (n-C8:0) (EC 4.2.1.59), encoded by WP_047094014.1.
- H+ + Nicotinamide adenine dinucleotide - reduced + Trans-Oct-2-enoyl-[acyl-carrier protein] → Nicotinamide adenine dinucleotide + Octanoyl-ACP (n-C8:0ACP) in the cytosol. Enoyl-[acyl-carrier-protein] reductase (NADH) (n-C8:0) (EC 2.3.1.-), encoded by WP_047092391.1 or WP_047092643.1.
- H+ + Malonyl-[acyl-carrier protein] + Octanoyl-ACP (n-C8:0ACP) → 3-Oxodecanoyl-[acyl-carrier protein] + Acyl carrier protein + CO2 in the cytosol. 3-oxoacyl-[acyl-carrier-protein] synthase (n-C10:0) (EC 2.3.1.86), encoded by WP_047093988.1 or WP_047094074.1.
- 3-Oxodecanoyl-[acyl-carrier protein] + H+ + Nicotinamide adenine dinucleotide phosphate - reduced ⇌ (R)-3-Hydroxydecanoyl-[acyl-carrier protein] + Nicotinamide adenine dinucleotide phosphate in the cytosol. 3-oxoacyl-[acyl-carrier-protein] reductase (n-C10:0) (EC 2.3.1.86), encoded by WP_047092518.1 or WP_047093494.1 or WP_047094378.1 or WP_047094407.1.
- (R)-3-Hydroxydecanoyl-[acyl-carrier protein] → H2O + Trans-Dec-2-enoyl-[acyl-carrier protein] in the cytosol. 3-hydroxyacyl-[acyl-carrier-protein] dehydratase (n-C10:0) (EC 4.2.1.59), encoded by WP_047094014.1.
- H+ + Nicotinamide adenine dinucleotide - reduced + Trans-Dec-2-enoyl-[acyl-carrier protein] → Decanoyl-ACP (n-C10:0ACP) + Nicotinamide adenine dinucleotide in the cytosol. Enoyl-[acyl-carrier-protein] reductase (NADH) (n-C10:0) (EC 2.3.1.-), encoded by WP_047092391.1 or WP_047092643.1.
- Decanoyl-ACP (n-C10:0ACP) + H+ + Malonyl-[acyl-carrier protein] → 3-Oxododecanoyl-[acyl-carrier protein] + Acyl carrier protein + CO2 in the cytosol. 3-oxoacyl-[acyl-carrier-protein] synthase (n-C12:0) (EC 2.3.1.86), encoded by WP_047093988.1 or WP_047094074.1.
- 3-Oxododecanoyl-[acyl-carrier protein] + H+ + Nicotinamide adenine dinucleotide phosphate - reduced ⇌ (R)-3-Hydroxydodecanoyl-[acyl-carrier protein] + Nicotinamide adenine dinucleotide phosphate in the cytosol. 3-oxoacyl-[acyl-carrier-protein] reductase (n-C12:0) (EC 2.3.1.86), encoded by WP_047092518.1 or WP_047093494.1 or WP_047094378.1 or WP_047094407.1.
- (R)-3-Hydroxydodecanoyl-[acyl-carrier protein] → H2O + Trans-Dodec-2-enoyl-[acyl-carrier protein] in the cytosol. 3-hydroxyacyl-[acyl-carrier-protein] dehydratase (n-C12:0) (EC 4.2.1.59), encoded by WP_047094014.1.
- H+ + Nicotinamide adenine dinucleotide - reduced + Trans-Dodec-2-enoyl-[acyl-carrier protein] → Dodecanoyl-ACP (n-C12:0ACP) + Nicotinamide adenine dinucleotide in the cytosol. Enoyl-[acyl-carrier-protein] reductase (NADH) (n-C12:0) (EC 2.3.1.-), encoded by WP_047092391.1 or WP_047092643.1.
- Dodecanoyl-ACP (n-C12:0ACP) + H+ + Malonyl-[acyl-carrier protein] → 3-Oxotetradecanoyl-[acyl-carrier protein] + Acyl carrier protein + CO2 in the cytosol. 3-oxoacyl-[acyl-carrier-protein] synthase (n-C14:0) (EC 2.3.1.86), encoded by WP_047093988.1 or WP_047094074.1.
- 3-Oxotetradecanoyl-[acyl-carrier protein] + H+ + Nicotinamide adenine dinucleotide phosphate - reduced ⇌ (R)-3-Hydroxytetradecanoyl-[acyl-carrier protein] + Nicotinamide adenine dinucleotide phosphate in the cytosol. 3-oxoacyl-[acyl-carrier-protein] reductase (n-C14:0) (EC 2.3.1.86), encoded by WP_047092518.1 or WP_047093494.1 or WP_047094378.1 or WP_047094407.1.
- (R)-3-Hydroxytetradecanoyl-[acyl-carrier protein] → H2O + Trans-Tetradec-2-enoyl-[acyl-carrier protein] in the cytosol. 3-hydroxyacyl-[acyl-carrier-protein] dehydratase (n-C14:0) (EC 4.2.1.59), encoded by WP_047094014.1.
- H+ + Nicotinamide adenine dinucleotide - reduced + Trans-Tetradec-2-enoyl-[acyl-carrier protein] → Myristoyl-ACP (n-C14:0ACP) + Nicotinamide adenine dinucleotide in the cytosol. Enoyl-[acyl-carrier-protein] reductase (NADH) (n-C14:0) (EC 2.3.1.-), encoded by WP_047092391.1 or WP_047092643.1.
- H+ + Malonyl-[acyl-carrier protein] + Myristoyl-ACP (n-C14:0ACP) → 3-Oxohexadecanoyl-[acyl-carrier protein] + Acyl carrier protein + CO2 in the cytosol. 3-oxoacyl-[acyl-carrier-protein] synthase (n-C16:0) (EC 2.3.1.86), encoded by WP_047093988.1 or WP_047094074.1.
- 3-Oxohexadecanoyl-[acyl-carrier protein] + H+ + Nicotinamide adenine dinucleotide phosphate - reduced ⇌ R-3-hydroxypalmitoyl-[acyl-carrier protein] + Nicotinamide adenine dinucleotide phosphate in the cytosol. 3-oxoacyl-[acyl-carrier-protein] reductase (n-C16:0) (EC 2.3.1.86), encoded by WP_047092518.1 or WP_047093494.1 or WP_047094378.1 or WP_047094407.1.
- R-3-hydroxypalmitoyl-[acyl-carrier protein] → H2O + Trans-Hexadec-2-enoyl-[acyl-carrier protein] in the cytosol. 3-hydroxyacyl-[acyl-carrier-protein] dehydratase (n-C16:0) (EC 4.2.1.59), encoded by WP_047094014.1.
- H+ + Nicotinamide adenine dinucleotide - reduced + Trans-Hexadec-2-enoyl-[acyl-carrier protein] → Nicotinamide adenine dinucleotide + Palmitoyl-ACP (n-C16:0ACP) in the cytosol. Enoyl-[acyl-carrier-protein] reductase (NADH) (n-C16:0) (EC 1.3.1.9), encoded by WP_047092391.1 or WP_047092643.1.
- H+ + Malonyl-[acyl-carrier protein] + Palmitoyl-ACP (n-C16:0ACP) → 3-Oxooctadecanoyl-[acyl-carrier protein] + Acyl carrier protein + CO2 in the cytosol. 3-oxoacyl-[acyl-carrier-protein] synthase (n-C18:0) (EC 2.3.1.41), encoded by WP_047093988.1 or WP_047094074.1.
- 3-Oxooctadecanoyl-[acyl-carrier protein] + H+ + Nicotinamide adenine dinucleotide phosphate - reduced ⇌ (R)-3-Hydroxyoctadecanoyl-[acyl-carrier protein] + Nicotinamide adenine dinucleotide phosphate in the cytosol. 3-oxoacyl-[acyl-carrier-protein] reductase (n-C18:0) (EC 1.1.1.100), encoded by WP_047092518.1 or WP_047093494.1 or WP_047094378.1 or WP_047094407.1.
- (R)-3-Hydroxyoctadecanoyl-[acyl-carrier protein] → H2O + Trans-octadec-2-enoyl-[acyl-carrier protein] in the cytosol. 3-hydroxyacyl-[acyl-carrier-protein] dehydratase (n-C18:0) (EC 4.2.1.61), encoded by WP_047094014.1.
- H+ + Nicotinamide adenine dinucleotide - reduced + Trans-octadec-2-enoyl-[acyl-carrier protein] → Nicotinamide adenine dinucleotide + Octadecanoyl-ACP (n-C18:0ACP) in the cytosol. Enoyl-[acyl-carrier-protein] reductase (NADH) (n-C18:0) (EC 1.3.1.9), encoded by WP_047092391.1 or WP_047092643.1.
- H+ + Nicotinamide adenine dinucleotide phosphate - reduced + Trans-octadec-2-enoyl-[acyl-carrier protein] → Nicotinamide adenine dinucleotide phosphate + Octadecanoyl-ACP (n-C18:0ACP) in the cytosol. Enoyl-[acyl-carrier-protein] reductase (NADPH) (n-C18:0) (EC 1.3.1.10), encoded by WP_047092643.1.
- Acyl carrier protein + ATP + Tetradecanoate (n-C14:0) → AMP + Myristoyl-ACP (n-C14:0ACP) + Diphosphate in the cytosol. Acyl-[acyl-carrier-protein] synthetase (n-C14:0) (EC 6.2.1.20), encoded by WP_047094248.1.
- Acyl carrier protein + ATP + Tetradecenoate (n-C14:1) → AMP + Diphosphate + Cis-tetradec-7-enoyl-[acyl-carrier protein] (n-C14:1) in the cytosol. Acyl-[acyl-carrier-protein] synthetase  (n-C14:1) (EC 6.2.1.20), encoded by WP_047094248.1.
- H+ + Malonyl-[acyl-carrier protein] + Cis-tetradec-7-enoyl-[acyl-carrier protein] (n-C14:1) → 3-oxo-cis-palm-9-eoyl-[acyl-carrier protein] + Acyl carrier protein + CO2 in the cytosol. 3-oxoacyl-[acyl-carrier-protein] synthase (n-C16:1) (EC 2.3.1.41), encoded by WP_047093988.1 or WP_047094074.1.
- 3-oxo-cis-palm-9-eoyl-[acyl-carrier protein] + H+ + Nicotinamide adenine dinucleotide phosphate - reduced → (R)-3-hydroxy-cis-palm-9-eoyl-[acyl-carrier protein] + Nicotinamide adenine dinucleotide phosphate in the cytosol. 3-oxoacyl-[acyl-carrier-protein] reductase (n-C16:1) (EC 1.1.1.100), encoded by WP_047092518.1 or WP_047093494.1 or WP_047094378.1 or WP_047094407.1.
- (R)-3-hydroxy-cis-palm-9-eoyl-[acyl-carrier protein] → H2O + Trans-3-cis-9-palmitoleoyl-[acyl-carrier protein] in the cytosol. 3-hydroxyacyl-[acyl-carrier-protein] dehydratase (n-C16:1) (EC 4.2.1.61), encoded by WP_047094014.1.
- H+ + Nicotinamide adenine dinucleotide - reduced + Trans-3-cis-9-palmitoleoyl-[acyl-carrier protein] → Cis-hexadec-9-enoyl-[acyl-carrier protein] (n-C16:1) + Nicotinamide adenine dinucleotide in the cytosol. Enoyl-[acyl-carrier-protein] reductase (NADH) (n-C16:1) (EC 1.3.1.9), encoded by WP_047092391.1 or WP_047092643.1.
- H+ + Cis-hexadec-9-enoyl-[acyl-carrier protein] (n-C16:1) + Malonyl-[acyl-carrier protein] → 3-oxo-cis-vacc-11-enoyl-[acyl-carrier protein] + Acyl carrier protein + CO2 in the cytosol. 3-oxoacyl-[acyl-carrier-protein] synthase (n-C18:1) (EC 2.3.1.179), encoded by WP_047093988.1 or WP_047094074.1.
- 3-oxo-cis-vacc-11-enoyl-[acyl-carrier protein] + H+ + Nicotinamide adenine dinucleotide phosphate - reduced → (R)-3-hydroxy-cis-vacc-11-enoyl-[acyl-carrier protein] + Nicotinamide adenine dinucleotide phosphate in the cytosol. 3-oxoacyl-[acyl-carrier-protein] reductase (n-C18:1) (EC 1.1.1.100), encoded by WP_047092518.1 or WP_047093494.1 or WP_047094378.1 or WP_047094407.1.
- (R)-3-hydroxy-cis-vacc-11-enoyl-[acyl-carrier protein] → H2O + Trans-3-cis-11-vacceoyl-[acyl-carrier protein] in the cytosol. 3-hydroxyacyl-[acyl-carrier-protein] dehydratase (n-C18:1) (EC 4.2.1.61), encoded by WP_047094014.1.
- H+ + Nicotinamide adenine dinucleotide - reduced + Trans-3-cis-11-vacceoyl-[acyl-carrier protein] → Nicotinamide adenine dinucleotide + Cis-octadec-11-enoyl-[acyl-carrier protein] (n-C18:1) in the cytosol. Enoyl-[acyl-carrier-protein] reductase (NADH) (n-C18:1) (EC 1.3.1.9), encoded by WP_047092391.1 or WP_047092643.1.
- H+ + Nicotinamide adenine dinucleotide phosphate - reduced + Trans-3-cis-11-vacceoyl-[acyl-carrier protein] → Nicotinamide adenine dinucleotide phosphate + Cis-octadec-11-enoyl-[acyl-carrier protein] (n-C18:1) in the cytosol. Enoyl-[acyl-carrier-protein] reductase (NADPH) (n-C18:1) (EC 1.3.1.10), encoded by WP_047092643.1.
- Acyl carrier protein + ATP + Hexadecanoate (n-C16:0) → AMP + Palmitoyl-ACP (n-C16:0ACP) + Diphosphate in the cytosol. Acyl-[acyl-carrier-protein] synthetase  (n-C16:0) (EC 6.2.1.20), encoded by WP_047094248.1.
- Acyl carrier protein + ATP + Hexadecenoate (n-C16:1) → AMP + Cis-hexadec-9-enoyl-[acyl-carrier protein] (n-C16:1) + Diphosphate in the cytosol. Acyl-[acyl-carrier-protein] synthetase  (n-C16:1), encoded by WP_047094248.1.
- Acyl carrier protein + ATP + Octadecenoate (n-C18:1) → AMP + Cis-octadec-11-enoyl-[acyl-carrier protein] (n-C18:1) + Diphosphate in the cytosol. Acyl-[acyl-carrier-protein] synthetase  (n-C18:1), encoded by WP_047094248.1.
- Acyl carrier protein + ATP + Octadecanoate (n-C18:0) → AMP + Octadecanoyl-ACP (n-C18:0ACP) + Diphosphate in the cytosol. Acyl-[acyl-carrier-protein] synthetase  (n-C18:0) (EC 6.2.1.20), encoded by WP_047094248.1.
- Acyl carrier protein + ATP + Dodecanoate (n-C12:0) → AMP + Dodecanoyl-ACP (n-C12:0ACP) + Diphosphate in the cytosol. Acyl-[acyl-carrier-protein] synthetase  (n-C12:0) (EC 6.2.1.), encoded by WP_047094248.1.
- Acyl carrier protein + ATP + Decanoate (n-C10:0) → AMP + Decanoyl-ACP (n-C10:0ACP) + Diphosphate in the cytosol. Acyl-[acyl-carrier-protein] synthetase  (n-C10:0) (EC 6.2.1.20), encoded by WP_047094248.1.
- Acyl carrier protein + ATP + Octanoate (n-C8:0) → AMP + Octanoyl-ACP (n-C8:0ACP) + Diphosphate in the cytosol. Acyl-[acyl-carrier-protein] synthetase  (n-C8:0) (EC 6.2.1.), encoded by WP_047094248.1.
- H+ + Nicotinamide adenine dinucleotide phosphate - reduced + Trans-3-cis-9-palmitoleoyl-[acyl-carrier protein] → Cis-hexadec-9-enoyl-[acyl-carrier protein] (n-C16:1) + Nicotinamide adenine dinucleotide phosphate in the cytosol. Enoyl-[acyl-carrier-protein] reductase (NADPH) (n-C16:1) (EC 1.3.1.10), encoded by WP_047092643.1.
- H+ + Nicotinamide adenine dinucleotide phosphate - reduced + Trans-Hexadec-2-enoyl-[acyl-carrier protein] → Nicotinamide adenine dinucleotide phosphate + Palmitoyl-ACP (n-C16:0ACP) in the cytosol. Enoyl-[acyl-carrier-protein] reductase (NADPH) (n-C16:0) (EC 1.3.1.10), encoded by WP_047092643.1.
- H+ + Nicotinamide adenine dinucleotide phosphate - reduced + Trans-Tetradec-2-enoyl-[acyl-carrier protein] → Myristoyl-ACP (n-C14:0ACP) + Nicotinamide adenine dinucleotide phosphate in the cytosol. Enoyl-[acyl-carrier-protein] reductase (NADPH) (n-C14:0) (EC 2.3.1.86), encoded by WP_047092643.1.
- H+ + Nicotinamide adenine dinucleotide phosphate - reduced + Trans-Dodec-2-enoyl-[acyl-carrier protein] → Dodecanoyl-ACP (n-C12:0ACP) + Nicotinamide adenine dinucleotide phosphate in the cytosol. Enoyl-[acyl-carrier-protein] reductase (NADPH) (n-C12:0) (EC 2.3.1.86), encoded by WP_047092643.1.
- H+ + Nicotinamide adenine dinucleotide phosphate - reduced + Trans-Dec-2-enoyl-[acyl-carrier protein] → Decanoyl-ACP (n-C10:0ACP) + Nicotinamide adenine dinucleotide phosphate in the cytosol. Enoyl-[acyl-carrier-protein] reductase (NADPH) (n-C10:0) (EC 2.3.1.86), encoded by WP_047092643.1.
- Trans-Dec-2-enoyl-[acyl-carrier protein] ⇌ Cis-dec-3-enoyl-[acyl-carrier protein] (n-C10:1) in the cytosol. Trans-2-decenoyl-ACP isomerase, encoded by WP_047094014.1.
- Cis-dec-3-enoyl-[acyl-carrier protein] (n-C10:1) + H+ + Malonyl-[acyl-carrier protein] → 3-oxo-cis-dodec-5-enoyl-[acyl-carrier protein] + Acyl carrier protein + CO2 in the cytosol. 3-oxoacyl-[acyl-carrier-protein] synthase (n-C12:1) (EC 2.3.1.41), encoded by WP_047093988.1 or WP_047094074.1.
- 3-oxo-cis-dodec-5-enoyl-[acyl-carrier protein] + H+ + Nicotinamide adenine dinucleotide phosphate - reduced → (R)-3-hydroxy-cis-dodec-5-enoyl-[acyl-carrier protein] + Nicotinamide adenine dinucleotide phosphate in the cytosol. 3-oxoacyl-[acyl-carrier-protein] reductase (n-C12:1) (EC 1.1.1.100), encoded by WP_047092518.1 or WP_047093494.1 or WP_047094378.1 or WP_047094407.1.
- (R)-3-hydroxy-cis-dodec-5-enoyl-[acyl-carrier protein] → H2O + Trans-3-cis-5-dodecenoyl-[acyl-carrier protein] in the cytosol. 3-hydroxyacyl-[acyl-carrier-protein] dehydratase (n-C12:1) (EC 4.2.1.61), encoded by WP_047094014.1.
- H+ + Nicotinamide adenine dinucleotide - reduced + Trans-3-cis-5-dodecenoyl-[acyl-carrier protein] → Cis-dodec-5-enoyl-[acyl-carrier protein] (n-C12:1) + Nicotinamide adenine dinucleotide in the cytosol. Enoyl-[acyl-carrier-protein] reductase (NADH) (n-C12:1) (EC 1.3.1.9), encoded by WP_047092391.1 or WP_047092643.1.
- Cis-dodec-5-enoyl-[acyl-carrier protein] (n-C12:1) + H+ + Malonyl-[acyl-carrier protein] → 3-oxo-cis-myristol-7-eoyl-[acyl-carrier protein] + Acyl carrier protein + CO2 in the cytosol. 3-oxoacyl-[acyl-carrier-protein] synthase (n-C14:1) (EC 2.3.1.41), encoded by WP_047093988.1 or WP_047094074.1.
- 3-oxo-cis-myristol-7-eoyl-[acyl-carrier protein] + H+ + Nicotinamide adenine dinucleotide phosphate - reduced → (R)-3-hydroxy-cis-myristol-7-eoyl-[acyl-carrier protein] + Nicotinamide adenine dinucleotide phosphate in the cytosol. 3-oxoacyl-[acyl-carrier-protein] reductase (n-C14:1) (EC 1.1.1.100), encoded by WP_047092518.1 or WP_047093494.1 or WP_047094378.1 or WP_047094407.1.
- (R)-3-hydroxy-cis-myristol-7-eoyl-[acyl-carrier protein] → H2O + Trans-3-cis-7-myristoleoyl-[acyl-carrier protein] in the cytosol. 3-hydroxyacyl-[acyl-carrier-protein] dehydratase (n-C14:1) (EC 4.2.1.61), encoded by WP_047094014.1.
- H+ + Nicotinamide adenine dinucleotide - reduced + Trans-3-cis-7-myristoleoyl-[acyl-carrier protein] → Nicotinamide adenine dinucleotide + Cis-tetradec-7-enoyl-[acyl-carrier protein] (n-C14:1) in the cytosol. Enoyl-[acyl-carrier-protein] reductase (NADH) (n-C14:1) (EC 1.3.1.9), encoded by WP_047092391.1 or WP_047092643.1.
- H+ + Nicotinamide adenine dinucleotide phosphate - reduced + Trans-3-cis-7-myristoleoyl-[acyl-carrier protein] → Nicotinamide adenine dinucleotide phosphate + Cis-tetradec-7-enoyl-[acyl-carrier protein] (n-C14:1) in the cytosol. Enoyl-[acyl-carrier-protein] reductase (NADPH) (n-C14:1) (EC 1.3.1.10), encoded by WP_047092643.1.
- H+ + Nicotinamide adenine dinucleotide phosphate - reduced + Trans-3-cis-5-dodecenoyl-[acyl-carrier protein] → Cis-dodec-5-enoyl-[acyl-carrier protein] (n-C12:1) + Nicotinamide adenine dinucleotide phosphate in the cytosol. Enoyl-[acyl-carrier-protein] reductase (NADPH) (n-C12:1) (EC 1.3.1.10), encoded by WP_047092643.1.
- H+ + Nicotinamide adenine dinucleotide phosphate - reduced + Trans-Oct-2-enoyl-[acyl-carrier protein] → Nicotinamide adenine dinucleotide phosphate + Octanoyl-ACP (n-C8:0ACP) in the cytosol. Enoyl-[acyl-carrier-protein] reductase (NADPH) (n-C8:0) (EC 2.3.1.86), encoded by WP_047092643.1.
- H+ + Nicotinamide adenine dinucleotide phosphate - reduced + Trans-Hex-2-enoyl-[acyl-carrier protein] → Hexanoyl-ACP (n-C6:0ACP) + Nicotinamide adenine dinucleotide phosphate in the cytosol. Enoyl-[acyl-carrier-protein] reductase (NADPH) (n-C6:0) (EC 2.3.1.86), encoded by WP_047092643.1.
- But-2-enoyl-[acyl-carrier protein] + H+ + Nicotinamide adenine dinucleotide phosphate - reduced → Butyryl-ACP (n-C4:0ACP) + Nicotinamide adenine dinucleotide phosphate in the cytosol. Enoyl-[acyl-carrier-protein] reductase (NADPH) (n-C4:0) (EC 2.3.1.86), encoded by WP_047092643.1.
- 2 D-Alanine + ATP ⇌ ADP + D-Alanyl-D-alanine + H+ + Phosphate in the cytosol. D-alanine-D-alanine ligase (reversible) (EC 6.3.2.4), encoded by WP_047092073.1.
- D-Alanyl-D-alanine + ATP + UDP-N-acetylmuramoyl-L-alanyl-D-gamma-glutamyl-meso-2,6-diaminopimelate → ADP + H+ + Phosphate + UDP-N-acetylmuramoyl-L-alanyl-D-glutamyl-meso-2,6-diaminopimeloyl-D-alanyl-D-alanine in the cytosol. UDP-N-acetylmuramoyl-L-alanyl-D-glutamyl-meso-2,6-diaminopimeloyl-D-alanyl-D-alanine synthetase (EC 6.3.2.10), encoded by WP_047092079.1.
- Undecaprenyl phosphate + UDP-N-acetylmuramoyl-L-alanyl-D-glutamyl-meso-2,6-diaminopimeloyl-D-alanyl-D-alanine → Undecaprenyl-diphospho-N-acetylmuramoyl-L-alanyl-D-glutamyl-meso-2,6-diaminopimeloyl-D-alanyl-D-alanine + UMP in the cytosol. Phospho-N-acetylmuramoyl-pentapeptide-transferase (meso-2,6-diaminopimelate) (EC 2.7.8.13), encoded by WP_047092078.1.
- UDP-N-acetyl-D-glucosamine + Undecaprenyl-diphospho-N-acetylmuramoyl-L-alanyl-D-glutamyl-meso-2,6-diaminopimeloyl-D-alanyl-D-alanine → H+ + Undecaprenyl-diphospho-N-acetylmuramoyl-(N-acetylglucosamine)-L-ala-D-glu-meso-2,6-diaminopimeloyl-D-ala-D-ala + UDP in the cytosol. UDP-N-acetylglucosamine-N-acetylmuramyl-(pentapeptide)pyrophosphoryl-undecaprenol N-acetylglucosamine transferase (EC 2.4.1.227), encoded by WP_047092075.1.
- ATP [cytosol] + Coenzyme A [cytosol] + Decanoate (n-C10:0) [periplasm] + H+ [periplasm] → AMP [cytosol] + Decanoyl-CoA (n-C10:0CoA) [cytosol] + H+ [cytosol] + Diphosphate [cytosol]. Fatty-acid-CoA ligase (decanoate transport via vectoral Co-A coupling), encoded by WP_047093077.1.
- Decanoyl-CoA (n-C10:0CoA) + H2O → Coenzyme A + Decanoate (n-C10:0) + H+ in the cytosol. Fatty-acid-CoA thioesterase (decanoate) (EC 3.1.2.2), encoded by WP_082126481.1.
- ATP [cytosol] + Coenzyme A [cytosol] + Dodecanoate (n-C12:0) [periplasm] + H+ [periplasm] → AMP [cytosol] + Dodecanoyl-CoA (n-C12:0CoA) [cytosol] + H+ [cytosol] + Diphosphate [cytosol]. Fatty-acid-CoA ligase (dodecanoate transport via vectoral Co-A coupling), encoded by WP_047093077.1.
- Dodecanoyl-CoA (n-C12:0CoA) + H2O → Coenzyme A + Dodecanoate (n-C12:0) + H+ in the cytosol. Fatty-acid-CoA thioesterase (dodecanoate) (EC 3.1.2.2), encoded by WP_082126481.1.
- ATP [cytosol] + Coenzyme A [cytosol] + H+ [periplasm] + Tetradecanoate (n-C14:0) [periplasm] → AMP [cytosol] + H+ [cytosol] + Diphosphate [cytosol] + Tetradecanoyl-CoA (n-C14:0CoA) [cytosol]. Fatty-acid-CoA ligase (tetradecanoate transport via vectoral Co-A coupling), encoded by WP_047093077.1.
- H2O + Tetradecanoyl-CoA (n-C14:0CoA) → Coenzyme A + H+ + Tetradecanoate (n-C14:0) in the cytosol. Fatty-acid-CoA thioesterase (tetradecanoate) (EC 3.1.2.2), encoded by WP_047093678.1 or WP_082126481.1.
- ATP [cytosol] + Coenzyme A [cytosol] + H+ [periplasm] + Tetradecenoate (n-C14:1) [periplasm] → AMP [cytosol] + H+ [cytosol] + Diphosphate [cytosol] + Tetradecenoyl-CoA (n-C14:1CoA) [cytosol]. Fatty-acid-CoA ligase (tetradecenoate transport via vectoral Co-A coupling), encoded by WP_047093077.1.
- H2O + Tetradecenoyl-CoA (n-C14:1CoA) → Coenzyme A + H+ + Tetradecenoate (n-C14:1) in the cytosol. Fatty-acid-CoA thioesterase (tetradecenoate), encoded by WP_082126481.1.
- ATP [cytosol] + Coenzyme A [cytosol] + H+ [periplasm] + Hexadecanoate (n-C16:0) [periplasm] → AMP [cytosol] + H+ [cytosol] + Palmitoyl-CoA (n-C16:0CoA) [cytosol] + Diphosphate [cytosol]. Fatty-acid-CoA ligase (hexadecanoate transport via vectoral Co-A coupling), encoded by WP_047093077.1.
- H2O + Palmitoyl-CoA (n-C16:0CoA) → Coenzyme A + H+ + Hexadecanoate (n-C16:0) in the cytosol. Fatty-acid-CoA thioesterase (hexadecanoate) (EC 3.1.2.22), encoded by WP_047093678.1 or WP_082126481.1.
- ATP [cytosol] + Coenzyme A [cytosol] + H+ [periplasm] + Hexadecenoate (n-C16:1) [periplasm] → AMP [cytosol] + H+ [cytosol] + Hexadecenoyl-CoA (n-C16:1CoA) [cytosol] + Diphosphate [cytosol]. Fatty-acid-CoA ligase (hexadecenoate transport via vectoral Co-A coupling), encoded by WP_047093077.1.
- H2O + Hexadecenoyl-CoA (n-C16:1CoA) → Coenzyme A + H+ + Hexadecenoate (n-C16:1) in the cytosol. Fatty-acid-CoA thioesterase (hexadecenoate), encoded by WP_047093678.1 or WP_082126481.1.
- ATP [cytosol] + Coenzyme A [cytosol] + H+ [periplasm] + Octadecanoate (n-C18:0) [periplasm] → AMP [cytosol] + H+ [cytosol] + Diphosphate [cytosol] + Stearoyl-CoA (n-C18:0CoA) [cytosol]. Fatty-acid-CoA ligase (octadecanoate transport via vectoral Co-A coupling), encoded by WP_047093077.1.
- H2O + Stearoyl-CoA (n-C18:0CoA) → Coenzyme A + H+ + Octadecanoate (n-C18:0) in the cytosol. Fatty-acid-CoA thioesterase (octadecanoate) (EC 3.1.2.2), encoded by WP_082126481.1.
- ATP [cytosol] + Coenzyme A [cytosol] + H+ [periplasm] + Octadecenoate (n-C18:1) [periplasm] → AMP [cytosol] + H+ [cytosol] + Octadecenoyl-CoA (n-C18:1CoA) [cytosol] + Diphosphate [cytosol]. Fatty-acid-CoA ligase (octadecenoate transport via vectoral Co-A coupling), encoded by WP_047093077.1.
- H2O + Octadecenoyl-CoA (n-C18:1CoA) → Coenzyme A + H+ + Octadecenoate (n-C18:1) in the cytosol. Fatty-acid-CoA thioesterase (octadecenoate), encoded by WP_082126481.1.
- ATP [cytosol] + Coenzyme A [cytosol] + H+ [periplasm] + Hexanoate (n-C6:0) [periplasm] → AMP [cytosol] + H+ [cytosol] + Hexanoyl-CoA (n-C6:0CoA) [cytosol] + Diphosphate [cytosol]. Fatty-acid-CoA ligase (hexanoate transport via vectoral Co-A coupling), encoded by WP_047093077.1.
- H2O + Hexanoyl-CoA (n-C6:0CoA) → Coenzyme A + H+ + Hexanoate (n-C6:0) in the cytosol. Fatty-acid-CoA thioesterase (hexanoate), encoded by WP_082126481.1.
- ATP [cytosol] + Coenzyme A [cytosol] + H+ [periplasm] + Octanoate (n-C8:0) [periplasm] → AMP [cytosol] + H+ [cytosol] + Octanoyl-CoA (n-C8:0CoA) [cytosol] + Diphosphate [cytosol]. Fatty-acid-CoA ligase (octanoate transport via vectoral Co-A coupling), encoded by WP_047093077.1.
- H2O + Octanoyl-CoA (n-C8:0CoA) → Coenzyme A + H+ + Octanoate (n-C8:0) in the cytosol. Fatty-acid-CoA thioesterase (octanoate), encoded by WP_082126481.1.
- Acetyl-CoA + D-Glucosamine 1-phosphate → N-Acetyl-D-glucosamine 1-phosphate + Coenzyme A + H+ in the cytosol. Glucosamine-1-phosphate N-acetyltransferase (EC 2.3.1.157), encoded by WP_082126459.1.
- N-Acetyl-D-glucosamine 1-phosphate + H+ + UTP → Diphosphate + UDP-N-acetyl-D-glucosamine in the cytosol. UDP-N-acetylglucosamine diphosphorylase (EC 2.7.7.23), encoded by WP_082126459.1.
- Phosphoenolpyruvate + UDP-N-acetyl-D-glucosamine → Phosphate + UDP-N-acetyl-3-O-(1-carboxyvinyl)-D-glucosamine in the cytosol. UDP-N-acetylglucosamine 1-carboxyvinyltransferase (EC 2.5.1.7), encoded by WP_047094613.1.
- H+ + Nicotinamide adenine dinucleotide phosphate - reduced + UDP-N-acetyl-3-O-(1-carboxyvinyl)-D-glucosamine → Nicotinamide adenine dinucleotide phosphate + UDP-N-acetylmuramate in the cytosol. UDP-N-acetylenolpyruvoylglucosamine reductase (EC 1.3.1.98), encoded by WP_047092976.1.
- L-Alanine + ATP + UDP-N-acetylmuramate → ADP + H+ + Phosphate + UDP-N-acetylmuramoyl-L-alanine in the cytosol. UDP-N-acetylmuramoyl-L-alanine synthetase (EC 6.3.2.8), encoded by WP_047092074.1 or WP_047093490.1.
- ATP + D-Glutamate + UDP-N-acetylmuramoyl-L-alanine → ADP + H+ + Phosphate + UDP-N-acetylmuramoyl-L-alanyl-D-glutamate in the cytosol. UDP-N-acetylmuramoyl-L-alanyl-D-glutamate synthetase (EC 6.3.2.9), encoded by WP_047092077.1.
- Meso-2,6-Diaminoheptanedioate + ATP + UDP-N-acetylmuramoyl-L-alanyl-D-glutamate → ADP + H+ + Phosphate + UDP-N-acetylmuramoyl-L-alanyl-D-gamma-glutamyl-meso-2,6-diaminopimelate in the cytosol. UDP-N-acetylmuramoyl-L-alanyl-D-glutamyl-meso-2,6-diaminopimelate synthetase (EC 6.3.2.13), encoded by WP_047092080.1.
- CTP + D-Glucose 1-phosphate + H+ ⇌ Diphosphate + CDP-glucose in the cytosol. Alpha-D-glucose cytidylyltransferase (EC 2.7.7.33), no gene assigned.
- CDP-glucose → H2O + CDP-4-dehydro-6-deoxy-D-glucose in the cytosol. CDP glucose 4 6 dehydratase (EC 4.2.1.45), no gene assigned.
- H+ + Nicotinamide adenine dinucleotide - reduced + CDP-4-dehydro-6-deoxy-D-glucose → H2O + Nicotinamide adenine dinucleotide + CDP-4-dehydro-3-6-dideoxy-D-glucose in the cytosol. CDP 4 dehydro 6 deoxyglucose reductase, no gene assigned.
- H+ + Nicotinamide adenine dinucleotide - reduced + CDP-4-dehydro-3-6-dideoxy-D-glucose → Nicotinamide adenine dinucleotide + CDP-abequose in the cytosol. CDP abequose synthase, no gene assigned.
- CDP-abequose + Undecaprenyl diphosphate galactose-rhamnose-mannose → CDP + H+ + Undecaprenyl diphosphate galactose-rhamnose-mannose-abequose in the cytosol. Abequosyl transferase, no gene assigned.
- Acetyl-CoA + Undecaprenyl diphosphate galactose-rhamnose-mannose-abequose → Coenzyme A + Undecaprenyl diphosphate galactose-rhamnose-mannose-abequose-acetyl in the cytosol. O-antigen Acetyl-Transferase, no gene assigned.
- DTTP + D-Glucose 1-phosphate + H+ → DTDPglucose + Diphosphate in the cytosol. Glucose-1-phosphate thymidylyltransferase (EC 2.7.7.24), encoded by WP_047092490.1.
- DTDPglucose → DTDP-4-dehydro-6-deoxy-D-glucose + H2O in the cytosol. DTDPglucose 4,6-dehydratase (EC 4.2.1.46), encoded by WP_047092064.1 or WP_047092493.1.
- DTDP-4-dehydro-6-deoxy-D-glucose → DTDP-4-dehydro-6-deoxy-L-mannose in the cytosol. DTDP-4-dehydrorhamnose 3,5-epimerase (EC 5.1.3.13), encoded by WP_047092491.1.
- DTDP-4-dehydro-6-deoxy-L-mannose + H+ + Nicotinamide adenine dinucleotide phosphate - reduced → DTDP-L-rhamnose + Nicotinamide adenine dinucleotide phosphate in the cytosol. DTDP-4-dehydrorhamnose reductase (EC 1.1.1.133), encoded by WP_047092492.1.
- DTDP-L-rhamnose + Undecaprenyl diphosphate galactose → DTDP + H+ + Undecaprenyl diphosphate galactose-rhamnose in the cytosol. Rhamnosyl transferase, no gene assigned.
- GDP-D-mannose + Undecaprenyl diphosphate galactose-rhamnose → GDP + H+ + Undecaprenyl diphosphate galactose-rhamnose-mannose in the cytosol. Mannosyl transferase, no gene assigned.
- D-Glucose 1-phosphate + H+ + UTP → Diphosphate + UDPglucose in the cytosol. UTP-glucose-1-phosphate uridylyltransferase (irreversible) (EC 2.7.7.9), encoded by WP_047093120.1.
- D-Fructose 6-phosphate + L-Glutamine → D-Glucosamine 6-phosphate + L-Glutamate in the cytosol. Glutamine-fructose-6-phosphate transaminase (EC 2.6.1.16), encoded by WP_047094186.1.
- D-Glucosamine 1-phosphate ⇌ D-Glucosamine 6-phosphate in the cytosol. Phosphoglucosamine mutase (EC 5.4.2.10), encoded by WP_047093037.1.
- D-Glutamate ⇌ L-Glutamate in the cytosol. Glutamate racemase (EC 5.1.1.3), encoded by WP_047094241.1.
- H2O + 1D-myo-Inositol 1-phosphate → Myo-Inositol + Phosphate in the cytosol. Myo-inositol 1-phosphatase (EC 3.1.3.25), encoded by WP_047092698.1 or WP_047093577.1.
- H2O + Undecaprenyl diphosphate → H+ + Phosphate + Undecaprenyl phosphate in the cytosol. Undecaprenyl-diphosphatase, encoded by WP_047092467.1.
- 2 H+ + Undecaprenyl phosphate + UDPgalactose → UMP + Undecaprenyl diphosphate galactose in the cytosol. Undecaprenol-phosphate galactosephosphotransferase, no gene assigned.
- H2O + Undecaprenyl diphosphate → H+ + Phosphate + Undecaprenyl phosphate in the extracellular space. Undecaprenyl-diphosphatase (periplasm), encoded by WP_047092467.1.
- GDP-D-mannose + H2O → GMP + 2 H+ + D-Mannose 1-phosphate in the cytosol. GDP-mannose phyrophosphatase (EC 3.6.1.21), no gene assigned.
- GDP + H+ + D-Mannose 1-phosphate → GDP-D-mannose + Phosphate in the cytosol. Mannose-1-phosphate guanylyltransferase (GDP) (EC 2.7.7.22), encoded by WP_047092859.1.

Subsystem: Cell Envelope Biosynthesis